A KEGG organism pathway
Organism: Oryza brachyantha (malo sina) (Eukaryotes > Plants > Monocots > Grass family)
Derived from the reference map by orthology, which does not show that the pathway is active here.

[Reaction sequence 1 (genes listed for only part of it)]
(1) (6Z,9Z,12Z,15Z,18Z,21Z)-Tetracosahexaenoyl-CoA => (2E,6Z,9Z,12Z,15Z,18Z,21Z)-Tetracosaheptaenoyl-CoA. (6Z,9Z,12Z,15Z,18Z,21Z)-Tetracosahexaenoyl-CoA + Oxygen <=> (2E,6Z,9Z,12Z,15Z,18Z,21Z)-Tetracosaheptaenoyl-CoA + Hydrogen peroxide (R07934, EC 1.3.3.6). Catalysed by acyl-CoA oxidase: 102699828, 102722216, 102718841, 102714382, 102722433.
(2) (2E,6Z,9Z,12Z,15Z,18Z,21Z)-Tetracosaheptaenoyl-CoA => (3R,6Z,9Z,12Z,15Z,18Z,21Z)-3-Hydroxytetracosahexaenoyl-CoA. Reaction R07935. No gene is listed for this step.
(3) (3R,6Z,9Z,12Z,15Z,18Z,21Z)-3-Hydroxytetracosahexaenoyl-CoA => (6Z,9Z,12Z,15Z,18Z,21Z)-3-Oxotetracosahexaenoyl-CoA. Reaction R07936. No gene is listed for this step.
(4) (6Z,9Z,12Z,15Z,18Z,21Z)-3-Oxotetracosahexaenoyl-CoA => (4Z,7Z,10Z,13Z,16Z,19Z)-Docosahexaenoyl-CoA. (4Z,7Z,10Z,13Z,16Z,19Z)-Docosahexaenoyl-CoA + Acetyl-CoA <=> CoA + (6Z,9Z,12Z,15Z,18Z,21Z)-3-Oxotetracosahexaenoyl-CoA (R07937, EC 2.3.1.16). Catalysed by acetyl-CoA acyltransferase 1: 102720408, 102707435.
(5) New starting compound: (6Z,9Z,12Z,15Z,18Z)-Tetracosapentaenoyl-CoA => (2E,6Z,9Z,12Z,15Z,18Z)-Tetracosahexaenoyl-CoA. (6Z,9Z,12Z,15Z,18Z)-Tetracosapentaenoyl-CoA + Oxygen <=> (2E,6Z,9Z,12Z,15Z,18Z)-Tetracosahexaenoyl-CoA + Hydrogen peroxide (R07950, EC 1.3.3.6). Catalysed by acyl-CoA oxidase: 102699828, 102722216, 102718841, 102714382, 102722433.
(6) (2E,6Z,9Z,12Z,15Z,18Z)-Tetracosahexaenoyl-CoA => (3R,6Z,9Z,12Z,15Z,18Z)-3-Hydroxytetracosapentaenoyl-CoA. Reaction R07951. No gene is listed for this step.
(7) (3R,6Z,9Z,12Z,15Z,18Z)-3-Hydroxytetracosapentaenoyl-CoA => (6Z,9Z,12Z,15Z,18Z)-3-Oxotetracosapentaenoyl-CoA. Reaction R07952. No gene is listed for this step.
(8) (6Z,9Z,12Z,15Z,18Z)-3-Oxotetracosapentaenoyl-CoA => (4Z,7Z,10Z,13Z,16Z)-Docosapentaenoyl-CoA. (4Z,7Z,10Z,13Z,16Z)-Docosapentaenoyl-CoA + Acetyl-CoA <=> CoA + (6Z,9Z,12Z,15Z,18Z)-3-Oxotetracosapentaenoyl-CoA (R07953, EC 2.3.1.16). Catalysed by acetyl-CoA acyltransferase 1: 102720408, 102707435.

[Further reactions]
  (4Z,7Z,10Z,13Z,16Z,19Z)-Docosahexaenoyl-CoA => (4Z,7Z,10Z,13Z,16Z,19Z)-Docosahexaenoic acid. (4Z,7Z,10Z,13Z,16Z,19Z)-Docosahexaenoyl-CoA + H2O <=> CoA + (4Z,7Z,10Z,13Z,16Z,19Z)-Docosahexaenoic acid (R08180, EC 3.1.2.2). Catalysed by acyl-coenzyme A thioesterase 1/2/4: 102718259.
  Palmitoyl-CoA => Hexadecanoic acid. Palmitoyl-CoA + H2O <=> CoA + Hexadecanoic acid (R01274, EC 3.1.2.2). Catalysed by acyl-coenzyme A thioesterase 1/2/4: 102718259.
  Octadecanoyl-[acyl-carrier protein] => Oleoyl-[acyl-carrier protein]. Octadecanoyl-[acyl-carrier protein] + 2 Reduced ferredoxin + Oxygen + 2 H+ <=> Oleoyl-[acyl-carrier protein] + 2 Oxidized ferredoxin + 2 H2O (R03370, EC 1.14.19.2). Catalysed by acyl-[acyl-carrier protein] desaturase: 102719536, 102717962, 102705120, 102721352, 102708427, 102721950, 102722516, 102722238.
  3-Oxostearoyl-CoA + NADPH + H+ => NADP+ + 3-Hydroxyoctadecanoyl-CoA. 3-Oxostearoyl-CoA + NADPH + H+ <=> 3-Hydroxyoctadecanoyl-CoA + NADP+ (R07759, EC 1.1.1.330). Catalysed by 17beta-estradiol 17-dehydrogenase / very-long-chain 3-oxoacyl-CoA reductase: 102721994, 102712982, 102718092, 102711972, 102712253, 102718691.
  3-Hydroxyoctadecanoyl-CoA => (2E)-Octadecenoyl-CoA. 3-Hydroxyoctadecanoyl-CoA <=> (2E)-Octadecenoyl-CoA + H2O (R07760, EC 4.2.1.134). Catalysed by very-long-chain (3R)-3-hydroxyacyl-CoA dehydratase: 102717835, 102717559, 102714459.
  NADPH + H+ + (2E)-Octadecenoyl-CoA => Stearoyl-CoA. (2E)-Octadecenoyl-CoA + NADPH + H+ <=> Stearoyl-CoA + NADP+ (R07761, EC 1.3.1.93). Catalysed by very-long-chain enoyl-CoA reductase: 102717286.
  Oleoyl-CoA => (9Z)-Octadecenoic acid. Oleoyl-CoA + H2O <=> CoA + (9Z)-Octadecenoic acid (R08176, EC 3.1.2.2). Catalysed by acyl-coenzyme A thioesterase 1/2/4: 102718259.
  Links Oleoyl-CoA and Linoleoyl-CoA. Oleoyl-CoA + 2 Ferrocytochrome b5 + Oxygen + 2 H+ <=> Linoleoyl-CoA + 2 Ferricytochrome b5 + 2 H2O (R11043, EC 1.14.19.6). Catalysed by omega-6 fatty acid desaturase / acyl-lipid omega-6 desaturase (Delta-12 desaturase): 102719739.
  gamma-Linolenoyl-CoA => (6Z,9Z,12Z)-Octadecatrienoic acid. gamma-Linolenoyl-CoA + H2O <=> CoA + (6Z,9Z,12Z)-Octadecatrienoic acid (R08181, EC 3.1.2.2). Catalysed by acyl-coenzyme A thioesterase 1/2/4: 102718259.
  Linoleoyl-CoA => Linoleate. Linoleoyl-CoA + H2O <=> CoA + Linoleate (R08177, EC 3.1.2.2). Catalysed by acyl-coenzyme A thioesterase 1/2/4: 102718259.
  (9Z,12Z,15Z)-Octadecatrienoyl-CoA => (9Z,12Z,15Z)-Octadecatrienoic acid. (9Z,12Z,15Z)-Octadecatrienoyl-CoA + H2O <=> CoA + (9Z,12Z,15Z)-Octadecatrienoic acid (R08178, EC 3.1.2.2). Catalysed by acyl-coenzyme A thioesterase 1/2/4: 102718259.
  Stearoyl-CoA => Octadecanoic acid. Stearoyl-CoA + H2O <=> CoA + Octadecanoic acid (R08174, EC 3.1.2.2). Catalysed by acyl-coenzyme A thioesterase 1/2/4: 102718259.
  Eicosanoyl-CoA => Icosanoic acid. Eicosanoyl-CoA + H2O <=> CoA + Icosanoic acid (R08175, EC 3.1.2.2). Catalysed by acyl-coenzyme A thioesterase 1/2/4: 102718259.
  (5Z,8Z,11Z,14Z,17Z)-Icosapentaenoyl-CoA => (5Z,8Z,11Z,14Z,17Z)-Icosapentaenoic acid. (5Z,8Z,11Z,14Z,17Z)-Icosapentaenoyl-CoA + H2O <=> CoA + (5Z,8Z,11Z,14Z,17Z)-Icosapentaenoic acid (R08179, EC 3.1.2.2). Catalysed by acyl-coenzyme A thioesterase 1/2/4: 102718259.
  8,11,14-Eicosatrienoyl-CoA => Dihomo-gamma-linolenate. 8,11,14-Eicosatrienoyl-CoA + H2O <=> CoA + Dihomo-gamma-linolenate (R08182, EC 3.1.2.2). Catalysed by acyl-coenzyme A thioesterase 1/2/4: 102718259.
  Arachidonyl-CoA => Arachidonate. Arachidonyl-CoA + H2O <=> CoA + Arachidonate (R08183, EC 3.1.2.2). Catalysed by acyl-coenzyme A thioesterase 1/2/4: 102718259.

This pathway is Biosynthesis of unsaturated fatty acids - Oryza brachyantha (malo sina).
KEGG pathway obr01040
Class: Metabolism > Lipid metabolism

[Modules complete in this genome]
  Fatty acid elongation in endoplasmic reticulum (M00415)
